L-phenylalanine biosynthesis in Candidatus Annandia adelgestsuga

Class: Amino-acid biosynthesis. Proteins placed by automatic annotation (unreviewed entries).

Sub-pathway: phenylpyruvate from prephenate
Step 1 of 1: prephenate dehydratase (EC 4.2.1.51); chorismate mutase (EC 5.4.99.5). Genes: pheA (C3B56_00023, A0A3Q9CL82)
  prephenate + H(+) = 3-phenylpyruvate + CO2 + H2O [RHEA:21648]
  chorismate = prephenate [RHEA:13897]
